# RNA biosynthesis > transcriptional regulation > transcription factor (AS2/LOB)

Organism: Musa acuminata
Source: MapMan bin assignment (PLAZA 5.0)

Genes assigned to this bin (78):
Ma00_g04450, Ma01_g01910, Ma01_g14320, Ma02_g08190, Ma02_g13150, Ma02_g15010, Ma02_g15260, Ma02_g15290, Ma02_g16360, Ma02_g18900, Ma02_g24590, Ma02_g25000, Ma03_g09830, Ma03_g14170, Ma03_g18880, Ma03_g19690, Ma03_g22660, Ma03_g27070, Ma03_g28410, Ma03_g30740, Ma03_g31350, Ma04_g03810, Ma04_g06820, Ma04_g13810, Ma04_g14140,
Ma04_g17340, Ma04_g20400, Ma04_g20410, Ma04_g22330, Ma04_g31730, Ma04_g34770, Ma04_g35310, Ma04_g38510, Ma04_g39080, Ma05_g02140, Ma05_g07220, Ma05_g10490, Ma05_g11070, Ma05_g13160, Ma05_g15490, Ma05_g16680, Ma05_g28070, Ma05_g31830, Ma06_g02350, Ma06_g06280, Ma06_g09410, Ma06_g17210, Ma06_g31430, Ma06_g34760, Ma07_g00880,
Ma07_g08230, Ma07_g15380, Ma07_g23670, Ma07_g25140, Ma07_g27780, Ma08_g02610, Ma08_g09480, Ma08_g10540, Ma08_g12920, Ma08_g26990, Ma09_g00580, Ma09_g04280, Ma09_g10160, Ma09_g17270, Ma09_g17430, Ma09_g21840, Ma09_g25880, Ma09_g27160, Ma10_g07780, Ma10_g13260, Ma10_g14990, Ma10_g20720, Ma10_g22890, Ma11_g02010, Ma11_g04730,
Ma11_g07940, Ma11_g11120, Ma11_g24930

Identifier: 15.5.24
Parent bin: RNA biosynthesis > transcriptional regulation
